Phosphotransferase system (PTS) - Halomonas elongata
KEGG pathway hel02060
Organism: Halomonas elongata (Prokaryotes > Bacteria > other Gammaproteobacteria > Halomonas)
Derived from the reference map by orthology, which does not show that the pathway is active here.
Class: Environmental Information Processing > Membrane transport

## Interactions and regulation (reference wiring, genes placed by orthology)
fruB/nagF activates fruA by phosphorylation.
fruK is linked to beta-D-Fructose 1,6-bisphosphate (relation type not given).
N-Acetyl-D-glucosamine is linked to nagE (relation type not given).
nagE is linked to N-Acetyl-D-glucosamine 6-phosphate (relation type not given).
ptsP activates ptsO by phosphorylation.
ptsO activates ptsN by phosphorylation.
Nitrogen is linked to ptsN (relation type not given).

## Genes
nagE (HELO_3099): phosphotransferase system component EIICB, N-acetylglucosamine-specific [K02804; EC 2.7.1.193]
fruB (HELO_3698): multiphosphoryl transfer protein, fructose-specific [K23993; EC 2.7.3.9, 2.7.1.202]
nagF (HELO_3100): multiphosphoryl transfer protein, N-acetylglucosamine-specific [K23993; EC 2.7.3.9, 2.7.1.202]
fruA (HELO_3696): phosphotransferase system component EIIBC, fructose-specific [K02770; EC 2.7.1.202]
fruK (HELO_3697): 1-phosphofructokinase [K00882; EC 2.7.1.56]
ptsP (HELO_1696): phosphoenolpyruvate-protein phosphotransferase PtsP [K08484; EC 2.7.3.9]
ptsO (HELO_1919): phosphocarrier protein NPr [K08485]
ptsN (HELO_1921): nitrogen regulatory protein PtsN [K02806; EC 2.7.1.-]
